# RNA processing > organelle machinery > post-transcriptional gene expression regulation > plastidial mRNA chaperone (RLSB/BSF)

Organism: Elaeis guineensis
Source: MapMan bin assignment (PLAZA 5.0)

Genes assigned to this bin (1):
- p5.00_sc00018_p0221

Identifier: 16.11.5.1
Parent bin: RNA processing > organelle machinery > post-transcriptional gene expression regulation
